DNA replication in Sporothrix schenckii ATCC 58251

Class: Genetic information processing. Proteins placed by automatic annotation (unreviewed entries).

Member: ribonucleoside-diphosphate reductase (EC 1.17.4.1). Genes: HMPREF1624_04476 (U7PUJ4)
  a 2'-deoxyribonucleoside 5'-diphosphate + [thioredoxin]-disulfide + H2O = a ribonucleoside 5'-diphosphate + [thioredoxin]-dithiol [RHEA:23252]
